MapMan bin: Photosynthesis > photophosphorylation > chlororespiration > NADH dehydrogenase-like (NDH) complex > electron donor-binding subcomplex E > component NdhU
Species: Tripterygium wilfordii
Database: MapMan bin assignment (PLAZA 5.0)
Identifier: 1.1.8.1.5.3
Parent bin: Photosynthesis > photophosphorylation > chlororespiration > NADH dehydrogenase-like (NDH) complex > electron donor-binding subcomplex E

Genes assigned to this bin (1):
- TWI63G1062
